MapMan bin: RNA processing > organelle machinery > pre-mRNA splicing > plastidial RNA splicing > group-II intron splicing > splicing factor (CRS1)
Species: Lactuca sativa
Database: MapMan bin assignment (PLAZA 5.0)
Identifier: 16.11.4.1.1.8
Parent bin: RNA processing > organelle machinery > pre-mRNA splicing > plastidial RNA splicing > group-II intron splicing

Genes assigned to this bin (1):
- Lsat_1_v5_gn_2_79400
